EMBL GEMs Devosia insulae DS 56: Glyoxylate and dicarboxylate metabolism
Organism: Devosia insulae DS 56
3 reactions and 2 genes.
The model file names no subsystems; reactions are grouped by the subsystem or pathway that their identifiers have in BiGG, VMH, KEGG or MetaCyc, so a group may be only a fragment of its pathway.

1. Formate Dehydrogenase (ferrocytochrome c6) (periplasm) (FDH6pp)
   Formate [cytosol] + 2 Ferricytochrome c6 [periplasm] -> CO2 [cytosol] + H+ [cytosol] + 2 Ferrocytochrome c6 [periplasm]

2. Glycolate oxidase (GLYCTO1), EC 1.1.3.15
   Glycolate + O2 -> Glyoxylate + Hydrogen peroxide  (cytosol)
   Genes: WP_069911178.1

3. Glyoxylate oxidase (GLXO1)
   Glyoxylate + H2O + NAD+ -> 2 H+ + NADH + Oxalate  (cytosol)
   Genes: WP_069910887.1

Genes: WP_069910887.1, WP_069911178.1